Organism: Candidate division WOR-3 bacterium, genome GCA_020341755.1 (Other_Bacteria); 11 of 27 orthologous groups of one pathway present.

- GspD, Type II/type III secretion systems/type IV pilus secretin GspD/PulD/PilQ/YscC/InvG/EscC/HrcC,GspD/ SctC family (COG1450): JSW02_00135 (UCC11976.1, 532 aa)
- GspE, Type II secretion system/type IV pilus assembly ATPase GspE/PulE/PilB (COG2804): JSW02_06705 (UCC11051.1, 162 aa), JSW02_06895 (UCC11084.1, 574 aa), JSW02_06900 (UCC11085.1, 569 aa)
- GspF, Type II secretion system/type IV pilus membrane platform protein GspF/PulF/PilC (COG1459): JSW02_06885 (UCC11082.1, 401 aa)
- GspL, Type II secretion system/type IV pilus alignment protein GspL/PulL/PilM (COG4972): JSW02_00115 (UCC11972.1, 346 aa)
- GspM, Type II secretion system/type IV pilus alignment protein GspM/PulM/PilN (COG3166): JSW02_00120 (UCC11973.1, 202 aa)
- GspO, Type II secretion system/type IV prepilin peptidase GspO/PulO/PilD (COG1989): JSW02_00235 (UCC11996.1, 257 aa)
- PilO, Type II secretion system/type IV pilus alignment protein PilO (COG3167): JSW02_00125 (UCC11974.1, 190 aa)
- PilE, Type IV pilus minor pilin/pseudopilin PilE (COG4968): JSW02_10205 (UCC11705.1, 182 aa)
- PilF, Type IV pilus assembly pilotin PilF, contains TPR repeats (COG3063): JSW02_03300 (UCC12570.1, 273 aa), JSW02_05745 (UCC13026.1, 482 aa), JSW02_06230 (UCC10963.1, 372 aa), JSW02_09135 (UCC11502.1, 208 aa), JSW02_09430 (UCC11559.1, 518 aa), JSW02_09875 (UCC11641.1, 196 aa), JSW02_10290 (UCC11721.1, 450 aa), JSW02_10805 (UCC11818.1, 744 aa)
- PilT, Type IV pilus retraction ATPase PilT/PilU (COG2805): JSW02_06890 (UCC11083.1, 358 aa), JSW02_09315 (UCC11537.1, 352 aa), JSW02_09320 (UCC11538.1, 356 aa), JSW02_09345 (UCC11543.1, 368 aa)
- PilY1, Type IV pilus tip-associated adhesin PilY1 (COG3419): JSW02_02745 (UCC12471.1, 1185 aa)
Not found in this genome: EpsS (COG6003), FimT (COG4970), GspC (COG3031), GspN (COG6001), GspO (COG2165), GspS (COG6002), ComE (COG4796), PulJ (COG4795), FimV (COG3170), PilA (COG4969), PilJ (COG6004), PilV (COG4967), PilW (COG4966), PilX (COG4726), PilX2 (COG6006), PilY2 (COG6005)

Pathway or system: Type II secretion/Type IV pili.
